One subsystem of EMBL GEMs Thioalkalivibrio thiocyanoxidans ARh2, a genome-scale metabolic model of Thioalkalivibrio thiocyanoxidans ARh2: 134 reactions and 117 genes.
The model file names no subsystems; reactions are grouped by the subsystem or pathway that their identifiers have in BiGG, VMH, KEGG or MetaCyc, so a group may be only a fragment of its pathway.

reaction | equation | compartment | EC | gene rule | PMID
4-aminobenzoate synthase | 4-amino-4-deoxychorismate → 4-Aminobenzoate + H+ + Pyruvate | cytosol | 4.1.3.38 | WP_019624216.1 or WP_026279002.1 | -
Dihydropteroate synthase | 4-Aminobenzoate + 6-hydroxymethyl-dihydropterin pyrophosphate → Dihydropteroate + Diphosphate | cytosol | 2.5.1.15 | WP_019623586.1 | -
Dihydrofolate synthase | ATP + Dihydropteroate + L-Glutamate → ADP + 7,8-Dihydrofolate + H+ + Phosphate | cytosol | 6.3.2.17 | WP_019624173.1 | -
Dihydrofolate reductase | 7,8-Dihydrofolate + H+ + NADPH ⇌ NADP+ + 5,6,7,8-Tetrahydrofolate | cytosol | 1.5.1.3 | WP_019624663.1 | -
1-deoxy-D-xylulose 5-phosphate synthase | Glyceraldehyde 3-phosphate + H+ + Pyruvate → CO2 + 1-deoxy-D-xylulose 5-phosphate | cytosol | 2.2.1.7 | WP_019624614.1 | -
1-deoxy-D-xylulose reductoisomerase | 1-deoxy-D-xylulose 5-phosphate + H+ + NADPH → 2-C-methyl-D-erythritol 4-phosphate + NADP+ | cytosol | 1.1.1.267 | WP_019624385.1 | -
2-C-methyl-D-erythritol 4-phosphate cytidylyltransferase | 2-C-methyl-D-erythritol 4-phosphate + CTP + H+ → 4-(cytidine 5'-diphospho)-2-C-methyl-D-erythritol + Diphosphate | cytosol | 2.7.7.60 | WP_019624377.1 | -
4-(cytidine 5'-diphospho)-2-C-methyl-D-erythritol kinase | 4-(cytidine 5'-diphospho)-2-C-methyl-D-erythritol + ATP → 2-phospho-4-(cytidine 5'-diphospho)-2-C-methyl-D-erythritol + ADP + H+ | cytosol | 2.7.1.148 | WP_019624907.1 | -
2-C-methyl-D-erythritol 2,4-cyclodiphosphate synthase | 2-phospho-4-(cytidine 5'-diphospho)-2-C-methyl-D-erythritol → 2-C-methyl-D-erythritol 2,4-cyclodiphosphate + CMP | cytosol | 4.6.1.12 | WP_026340398.1 | -
2C-methyl-D-erythritol 2,4 cyclodiphosphate dehydratase | 2-C-methyl-D-erythritol 2,4-cyclodiphosphate + NADH → 1-hydroxy-2-methyl-2-(E)-butenyl 4-diphosphate + H2O + NAD+ | cytosol | - | WP_018864861.1 | -
1-hydroxy-2-methyl-2-(E)-butenyl 4-diphosphate reductase (dmpp) | H+ + 1-hydroxy-2-methyl-2-(E)-butenyl 4-diphosphate + NADH → Dimethylallyl diphosphate + H2O + NAD+ | cytosol | 1.17.1.2 | WP_018864317.1 or WP_026340343.1 | -
Dimethylallyltranstransferase | Dimethylallyl diphosphate + Isopentenyl diphosphate → Geranyl diphosphate + Diphosphate | cytosol | 2.5.1.1 | WP_019624613.1 | -
Geranyltranstransferase | Geranyl diphosphate + Isopentenyl diphosphate → Farnesyl diphosphate + Diphosphate | cytosol | 2.5.1.10 | WP_019624402.1 or WP_019624613.1 | -
Heme O synthase | Farnesyl diphosphate + H2O + Protoheme → Heme O + Diphosphate | cytosol | 2.5.1.- | WP_019624800.1 | -
Octaprenyl pyrophosphate synthase | Farnesyl diphosphate + 5 Isopentenyl diphosphate → All-trans-Octaprenyl diphosphate + 5 Diphosphate | cytosol | 2.5.1.90 | WP_018863532.1 | -
1,4-dihydroxy-2-naphthoate octaprenyltransferase | 1,4-Dihydroxy-2-naphthoate + All-trans-Octaprenyl diphosphate → 2-Demethylmenaquinone 8 + CO2 + H+ + Diphosphate | cytosol | - | - | -
S-adenosylmethione:2-demethylmenaquinone methyltransferase | 2-Demethylmenaquinone 8 + S-Adenosyl-L-methionine → S-Adenosyl-L-homocysteine + H+ + Menaquinone 8 | cytosol | - | WP_018863233.1 | -
L-aspartate oxidase | L-Aspartate + Menaquinone 8 → H+ + Iminoaspartate + Menaquinol 8 | cytosol | - | WP_026278913.1 | -
Quinolinate synthase | Dihydroxyacetone phosphate + Iminoaspartate → 2 H2O + Phosphate + Quinolinate | cytosol | 2.5.1.72 | WP_018863107.1 | -
Nicotinate-nucleotide diphosphorylase (carboxylating) | 2 H+ + 5-Phospho-alpha-D-ribose 1-diphosphate + Quinolinate → CO2 + Nicotinate D-ribonucleotide + Diphosphate | cytosol | 2.4.2.19 | WP_019624793.1 | -
Hydroxybenzoate octaprenyltransferase | 4-Hydroxybenzoate + All-trans-Octaprenyl diphosphate → 3-Octaprenyl-4-hydroxybenzoate + Diphosphate | cytosol | 2.5.1.39 | WP_019624062.1 | -
Octaprenyl-hydroxybenzoate decarboxylase | 3-Octaprenyl-4-hydroxybenzoate + H+ → 2-Octaprenylphenol + CO2 | cytosol | 4.1.1.98 | WP_018863310.1 | -
2-Octaprenylphenol hydroxylase | 2-Octaprenylphenol + 0.5 O2 → 2-Octaprenyl-6-hydroxyphenol | cytosol | - | WP_019623822.1 | -
Undecaprenyl diphosphate synthase | Farnesyl diphosphate + 8 Isopentenyl diphosphate → 8 Diphosphate + Undecaprenyl diphosphate | cytosol | 2.5.1, 2.5.1.31, 2.5.1. | WP_019624387.1 | -
1-hydroxy-2-methyl-2-(E)-butenyl 4-diphosphate reductase (ipdp) | H+ + 1-hydroxy-2-methyl-2-(E)-butenyl 4-diphosphate + NADH → H2O + Isopentenyl diphosphate + NAD+ | cytosol | 1.17.1.2 | WP_018864317.1 or WP_026340343.1 | -
Pyridoxine 5'-phosphate synthase | 1-deoxy-D-xylulose 5-phosphate + NAD+ + O-Phospho-4-hydroxy-L-threonine → CO2 + H+ + 2 H2O + NADH + Pyridoxine 5'-phosphate + Phosphate | cytosol | - | WP_018863587.1 and WP_019624700.1 | -
Pyridoxine 5'-phosphate oxidase | O2 + Pyridoxine 5'-phosphate → Hydrogen peroxide + Pyridoxal 5'-phosphate | cytosol | 1.4.3.5 | WP_019623705.1 or WP_019624407.1 | -
D-alanine transaminase | D-Alanine + Pyridoxal 5'-phosphate → Pyridoxamine 5'-phosphate + Pyruvate | cytosol | - | WP_018863684.1 | -
Hypothetical enyme | H2O + Pyridoxamine 5'-phosphate → Phosphate + Pyridoxamine | cytosol | 3.1.3.74 | WP_019623379.1 | -
Pyridoxamine 5'-phosphate oxidase | H2O + O2 + Pyridoxamine 5'-phosphate → Hydrogen peroxide + Ammonium + Pyridoxal 5'-phosphate | cytosol | 1.4.3.5 | WP_019623705.1 or WP_019624407.1 | -
Alanine transaminase | L-Alanine + Pyridoxal 5'-phosphate → Pyridoxamine 5'-phosphate + Pyruvate | cytosol | - | WP_018863684.1 | -
Pyridoxal 5-phosphate phosphatase | H2O + Pyridoxal 5'-phosphate → Phosphate + Pyridoxal | cytosol | 3.1.3.74 | WP_019623379.1 | -
Pyridoxal kinase | ATP + Pyridoxal → ADP + H+ + Pyridoxal 5'-phosphate | cytosol | 2.7.1.35 | - | -
Pyridoxine 5-phosphate phosphatase | H2O + Pyridoxine 5'-phosphate → Phosphate + Pyridoxine | cytosol | 3.1.3.74 | WP_019623379.1 | -
Thiazole phosphate synthesis | ATP + L-Cysteine + 1-deoxy-D-xylulose 5-phosphate + L-Tyrosine → 4-Methyl-5-(2-phosphoethyl)-thiazole + L-Alanine + AMP + CO2 + H+ + H2O + Diphosphate + 4-Hydroxy-benzyl alcohol | cytosol | - | WP_019624823.1 | -
Thiamine-phosphate diphosphorylase | 2-Methyl-4-amino-5-hydroxymethylpyrimidine diphosphate + 4-Methyl-5-(2-phosphoethyl)-thiazole + H+ → Diphosphate + Thiamin monophosphate | cytosol | 2.5.1.3 | WP_026340430.1 | -
Thiamine-phosphate kinase | ATP + Thiamin monophosphate → ADP + Thiamine diphosphate | cytosol | 2.7.4.16 | WP_019624148.1 or WP_019624823.1 | -
Thiamin pyrophosphatase | H2O + Thiamine diphosphate → H+ + Phosphate + Thiamin monophosphate | cytosol | 3.6.1.15 | WP_018865227.1 or WP_019624211.1 | -
Thiazole phosphate synthesis | ATP + Dehydroglycine + 1-deoxy-D-xylulose 5-phosphate + H+ + IscS with bound sulfur + NADPH → 4-Methyl-5-(2-phosphoethyl)-thiazole + AMP + CO2 + 2 H2O + IscS sulfur acceptor protein + NADP+ + Diphosphate | cytosol | - | - | -
ISC Cysteine desulfuration | L-Cysteine + IscS sulfur acceptor protein → L-Alanine + IscS with bound sulfur | cytosol | - | WP_018864231.1 | -
ISC [2Fe-2S] regeneration | [2Fe-1S] desulfurated iron-sulfur cluster + IscS with bound sulfur + IscU scaffold protein → 4 H+ + IscS sulfur acceptor protein + IscU with bound [2Fe-2S] cluster | cytosol | - | WP_018864230.1 and WP_018864231.1 | -
ISC [2Fe-2S] Synthesis II | FADH2 + 2 Fe2+ + 2 IscS with bound sulfur + IscU with bound [2Fe-2S] cluster → FAD + 6 H+ + 2 IscS sulfur acceptor protein + IscU with two bound [2Fe-2S] clusters | cytosol | - | WP_018864230.1 and WP_018864231.1 and WP_019623490.1 | -
ISC [4Fe-4S] Reduction | FADH2 + 2 H+ + IscU with two bound [2Fe-2S] clusters → FAD + IscU with bound [4Fe-4S] cluster | cytosol | - | WP_018864230.1 | -
ISC [4Fe-4S] Transfer | 4 H+ + IscU with bound [4Fe-4S] cluster → [4Fe-4S] iron-sulfur cluster + IscU scaffold protein | cytosol | - | WP_018864229.1 and WP_018864230.1 | -
Lipoate synthase | [4Fe-4S] iron-sulfur cluster + 2 S-Adenosyl-L-methionine + H+ + NAD+ + Octanoate (protein bound) → [2Fe-2S] iron-sulfur cluster + 2 5'-Deoxyadenosine + 2 Fe2+ + Lipoate (protein bound) + 2 L-Methionine + NADH | cytosol | - | WP_018863566.1 | -
Biotin synthase | [2Fe-2S] iron-sulfur cluster + S-Adenosyl-L-methionine + Dethiobiotin → [2Fe-1S] desulfurated iron-sulfur cluster + Biotin + 5'-Deoxyadenosine + H+ + L-Methionine | cytosol | - | WP_019624060.1 | -
Biotin synthase | Dethiobiotin + 2 Sulfur ⇌ Biotin + Hydrogen sulfide | cytosol | 2.8.1.6 | - | -
5'-deoxyadenosine nuclosidase | 5'-Deoxyadenosine + H2O → 5'-deoxyribose + Adenine | cytosol | - | - | -
Ferrochelatase | Fe2+ + Protoporphyrin → 2 H+ + Protoheme | cytosol | 4.99.1.1 | WP_019624838.1 | -
Sirohydrochlorin ferrochelatase | Fe2+ + Sirohydrochlorin → 3 H+ + Siroheme | cytosol | 4.99.1.4 | WP_019623609.1 | -
ISC [2Fe-2S] Transfer | 4 H+ + IscU with bound [2Fe-2S] cluster → [2Fe-2S] iron-sulfur cluster + IscU scaffold protein | cytosol | - | WP_018864229.1 and WP_018864230.1 | -
MoaD sulfuration (nadh, assumed) | IscS with bound sulfur + MoaD Protein with bound AMP + NADH → AMP + IscS sulfur acceptor protein + MoaD Protein with thiocarboxylate + NAD+ | cytosol | - | WP_018863445.1 and WP_018864231.1 | -
Molybdopterin synthase | Cyclic pyranopterin monophosphate + Cu2+ + 2 MoaD Protein with thiocarboxylate → 5 H+ + 2 MoaD Protein with carboxylate + Molybdopterin | cytosol | - | WP_018863445.1 and WP_019623955.1 | -
Molybdopterin synthase sulfurylase | ATP + H+ + MoaD Protein with carboxylate → MoaD Protein with bound AMP + Diphosphate | cytosol | - | WP_019623933.1 or WP_019624902.1 | -
Molybdopterin adenylyltransferase | ATP + H+ + Molybdopterin → Adenylated molybdopterin + Diphosphate | cytosol | 2.7.7.75 | WP_018863795.1 | -
Bis-molybdenum cofactor synthase | Molybdenum cofactor + Adenylated molybdopterin → AMP + Bis-molybdenum cofactor + Cu2+ | cytosol | - | WP_019624763.1 | -
Bis-molybdopterin guanine dinucleotide synthase (single GDP) | Bis-molybdenum cofactor + GTP + H+ → Bis-molybdopterin mono-guanine dinucleotide + Diphosphate | cytosol | - | WP_019624761.1 or (WP_019624761.1 and WP_019624762.1) | -
Bis-molybdopterin guanine dinucleotide synthase | Bis-molybdopterin mono-guanine dinucleotide + GTP + H+ → Bis-molybdopterin guanine dinucleotide + Diphosphate | cytosol | - | WP_019624761.1 or (WP_019624761.1 and WP_019624762.1) | -
Molybdenum cofactor synthase | 2 H+ + Molybdate + Adenylated molybdopterin → AMP + Cu2+ + H2O + Molybdenum cofactor | cytosol | - | WP_019624763.1 | -
S-adenosylmethione:2-demthylmenaquinole methyltransferase (menaquinone 8) | 2-Demethylmenaquinol 8 + S-Adenosyl-L-methionine → S-Adenosyl-L-homocysteine + H+ + Menaquinol 8 | cytosol | 2.1.1.163 | WP_018863233.1 or WP_018864989.1 or WP_019624099.1 | -
4-amino-2-methyl-5-phosphomethylpyrimidine synthetase | 5-amino-1-(5-phospho-D-ribosyl)imidazole + H2O → 4-Amino-2-methyl-5-phosphomethylpyrimidine + 2 Formate + 4 H+ | cytosol | - | WP_019623779.1 | -
Phosphomethylpyrimidine kinase | 4-Amino-2-methyl-5-phosphomethylpyrimidine + ATP → 2-Methyl-4-amino-5-hydroxymethylpyrimidine diphosphate + ADP | cytosol | 2.7.4.7 | WP_019624625.1 or WP_026340430.1 | -
2-Methyl-4-amino-5-hydroxymethylpyrimidine diphosphatase | 2-Methyl-4-amino-5-hydroxymethylpyrimidine diphosphate + H2O → 4-Amino-2-methyl-5-phosphomethylpyrimidine + H+ + Phosphate | cytosol | - | WP_018865227.1 or WP_019624211.1 | -
4-amino-2-methyl-5-phosphomethylpyrimidine synthetase | 5-amino-1-(5-phospho-D-ribosyl)imidazole + H2O + NAD+ → 4-Amino-2-methyl-5-phosphomethylpyrimidine + 2 Formate + 3 H+ + NADH | cytosol | - | WP_019623779.1 | -
Aspartate 1-decarboxylase | L-Aspartate + H+ → Beta-Alanine + CO2 | cytosol | 4.1.1.15 | WP_019624723.1 | -
Pantothenate synthase | Beta-Alanine + ATP + (R)-Pantoate → AMP + H+ + (R)-Pantothenate + Diphosphate | cytosol | 6.3.2.1 | WP_019624724.1 | -
Pantothenate kinase | ATP + (R)-Pantothenate → D-4'-Phosphopantothenate + ADP + H+ | cytosol | 2.7.1.33 | WP_019623434.1 | -
Phosphopantothenate-cysteine ligase | D-4'-Phosphopantothenate + CTP + L-Cysteine → N-((R)-4-Phosphopantothenoyl)-L-cysteine + CMP + H+ + Diphosphate | cytosol | 6.3.2.5 | WP_018864640.1 | -
Phosphopantothenoylcysteine decarboxylase | N-((R)-4-Phosphopantothenoyl)-L-cysteine + H+ → CO2 + Pantetheine 4'-phosphate | cytosol | 4.1.1.36 | WP_018864640.1 | -
Pantetheine-phosphate adenylyltransferase | ATP + H+ + Pantetheine 4'-phosphate → Dephospho-CoA + Diphosphate | cytosol | 2.7.7.3 | WP_018863223.1 | -
Dephospho-CoA kinase | ATP + Dephospho-CoA → ADP + CoA + H+ | cytosol | 2.7.1.24 | WP_018864707.1 | -
L-aspartate oxidase | L-Aspartate + Ubiquinone-8 → H+ + Iminoaspartate + Ubiquinol-8 | cytosol | - | WP_026278913.1 | -
L-aspartate oxidase | L-Aspartate + Fumarate → H+ + Iminoaspartate + Succinate | cytosol | 1.5.99 | WP_026278913.1 | -
L-aspartate oxidase | L-Aspartate + O2 → H+ + Hydrogen peroxide + Iminoaspartate | cytosol | 1.4.3.16 | WP_026278913.1 | -
Biotin synthase (ala-L producing) | L-Cysteine + Dethiobiotin → L-Alanine + Biotin + 2 H+ | cytosol | - | WP_019624060.1 | -
Biotin synthase | S-Adenosyl-L-methionine + Dethiobiotin + Sulfur → Biotin + 5'-Deoxyadenosine + H+ + L-Methionine | cytosol | 2.8.1.6 | WP_019624060.1 | -
Cyclic pyranopterin monophosphate synthase | GTP + H2O → Cyclic pyranopterin monophosphate + Diphosphate | cytosol | 4.1.99.18 | WP_018863444.1 and WP_019623775.1 | -
3,4-Dihydroxy-2-butanone-4-phosphate synthase | D-Ribulose 5-phosphate → 3,4-dihydroxy-2-butanone 4-phosphate + Formate + H+ | cytosol | 4.1.99.12 | WP_018864269.1 or WP_019624653.1 | -
Riboflavin synthase | 4-(1-D-Ribitylamino)-5-aminouracil + 3,4-dihydroxy-2-butanone 4-phosphate → 6,7-Dimethyl-8-(1-D-ribityl)lumazine + 2 H2O + Phosphate | cytosol | 2.5.1.78 | WP_018137920.1 | -
Riboflavin synthase | 2 6,7-Dimethyl-8-(1-D-ribityl)lumazine → 4-(1-D-Ribitylamino)-5-aminouracil + Riboflavin | cytosol | 2.5.1.9 | WP_019624654.1 | -
Riboflavin kinase | ATP + Riboflavin → ADP + FMN + H+ | cytosol | 2.7.1.26 | WP_019623892.1 | -
FMN adenylyltransferase | ATP + FMN + H+ → FAD + Diphosphate | cytosol | 2.7.7.2 | WP_019623892.1 | -
FMN reductase | FMN + H+ + NADH → Reduced FMN + NAD+ | cytosol | 1.5.1.42 | WP_018649420.1 | -
2,3-dihydroxybenzoylserine hydrolase | 2,3-dihydroxybenzoylserine + H2O → 2,3-Dihydroxybenzoate + L-Serine | cytosol | - | - | -
2,3-dihydroxybenzoate adenylate synthase | 2,3-Dihydroxybenzoate + ATP + H+ → (2,3-Dihydroxybenzoyl)adenylate + Diphosphate | cytosol | 2.7.7.58 | - | -
Enterochelin synthase | 3 (2,3-Dihydroxybenzoyl)adenylate + 3 L-seryl-AMP → 6 AMP + Enterochelin + 6 H+ | cytosol | - | - | -
(L-seryl)adenylate synthase | ATP + H+ + L-Serine ⇌ Diphosphate + L-seryl-AMP | cytosol | - | WP_018865384.1 | -
Erythrose 4-phosphate dehydrogenase | D-Erythrose 4-phosphate + H2O + NAD+ ⇌ 4-Phospho-D-erythronate + 2 H+ + NADH | cytosol | 1.2.1.72 | WP_018862624.1 | -
Erythronate 4-phosphate (4per) dehydrogenase | 4-Phospho-D-erythronate + NAD+ ⇌ H+ + NADH + 2-Oxo-3-hydroxy-4-phosphobutanoate | cytosol | 1.1.1.290 | - | -
O-Phospho-4-hydroxy-L-threonine:2-oxoglutarate aminotransferase | L-Glutamate + 2-Oxo-3-hydroxy-4-phosphobutanoate ⇌ 2-Oxoglutarate + O-Phospho-4-hydroxy-L-threonine | cytosol | 2.6.1.52 | WP_018864324.1 | -
4-Hydroxy-L-threonine synthase | H2O + O-Phospho-4-hydroxy-L-threonine → 4-Hydroxy-L-threonine + Phosphate | cytosol | 4.2.3.1 | WP_018864267.1 | -
4-Hydroxy-L-threonine kinase | 4-Hydroxy-L-threonine + ATP → ADP + H+ + O-Phospho-4-hydroxy-L-threonine | cytosol | 2.7.1 | - | -
GDP diphosphokinase | ATP + GDP → AMP + H+ + Guanosine 3',5'-bis(diphosphate) | cytosol | 2.7.6.5 | WP_018863534.1 or WP_019624351.1 | -
Guanosine-3',5'-bis(diphosphate) 3'-diphosphatase | H2O + Guanosine 3',5'-bis(diphosphate) → GDP + Diphosphate | cytosol | 3.1.7.2 | WP_018863534.1 | -
Gamma-glutamylcysteine synthetase | ATP + L-Cysteine + L-Glutamate → ADP + Gamma-L-Glutamyl-L-cysteine + H+ + Phosphate | cytosol | 6.3.2.2 | WP_019624035.1 | -
Glutathione synthetase | ATP + Gamma-L-Glutamyl-L-cysteine + Glycine → ADP + Reduced glutathione + H+ + Phosphate | cytosol | 6.3.2.3 | WP_026340356.1 | -
Glutathione oxidoreductase | Oxidized glutathione + H+ + NADPH ⇌ 2 Reduced glutathione + NADP+ | cytosol | 1.8.1.7 | WP_019624636.1 | -
Glutathione hydralase (periplasmic) | Reduced glutathione + H2O → Cys-Gly + L-Glutamate | periplasm | 3.4.19, 3.4.19.13 | WP_020008819.1 | -
GTP cyclohydrolase I | GTP + H2O → 2-Amino-4-hydroxy-6-(erythro-1,2,3-trihydroxypropyl)dihydropteridine triphosphate + Formate + H+ | cytosol | 3.5.4.16 | WP_018863755.1 or WP_019624446.1 | -
Dihydroneopterin triphosphate pyrophosphatase | 2-Amino-4-hydroxy-6-(erythro-1,2,3-trihydroxypropyl)dihydropteridine triphosphate + H2O → Dihydroneopterin monophosphate + H+ + Diphosphate | cytosol | 3.6.1.67 | WP_018864705.1 or WP_018865337.1 or WP_019623524.1 or WP_026340327.1 | -
Dihydroneopterin monophosphate dephosphorylase | Dihydroneopterin monophosphate + H2O → Dihydroneopterin + Phosphate | cytosol | 3.6.1.- | WP_018865337.1 or WP_019623524.1 or WP_026340327.1 | -
Dihydroneopterin aldolase reversible | Dihydroneopterin ⇌ 6-hydroxymethyl dihydropterin + Glycolaldehyde | cytosol | 4.1.2.25 | WP_019623744.1 | -
6-hydroxymethyl-dihydropterin pyrophosphokinase | 6-hydroxymethyl dihydropterin + ATP → 6-hydroxymethyl-dihydropterin pyrophosphate + AMP + H+ | cytosol | 2.7.6.3 | WP_018863496.1 | -
GTP cyclohydrolase II (25drapp) | GTP + 3 H2O → 2,5-Diamino-6-(ribosylamino)-4-(3H)-pyrimidinone 5'-phosphate + Formate + 2 H+ + Diphosphate | cytosol | 3.5.4.25 | WP_018864269.1 | -
Diaminohydroxyphosphoribosylaminopryrimidine deaminase (25drapp) | 2,5-Diamino-6-(ribosylamino)-4-(3H)-pyrimidinone 5'-phosphate + H+ + H2O → 5-Amino-6-(5'-phosphoribosylamino)uracil + Ammonium | cytosol | 3.5.4.26 | WP_018864268.1 or WP_019624655.1 | -
5-amino-6-(5-phosphoribosylamino)uracil reductase | 5-Amino-6-(5'-phosphoribosylamino)uracil + H+ + NADPH → 5-Amino-6-(5'-phosphoribitylamino)uracil + NADP+ | cytosol | 1.1.1.193 | WP_018864268.1 or WP_019624655.1 | -
Pyrimidine phosphatase | 5-Amino-6-(5'-phosphoribitylamino)uracil + H2O → 4-(1-D-Ribitylamino)-5-aminouracil + Phosphate | cytosol | 3.1.3.- | - | -
GTP diphosphokinase | ATP + GTP → AMP + Guanosine 3'-diphosphate 5'-triphosphate + H+ | cytosol | 2.7.6.5 | WP_019624351.1 | -
Guanosine 3'-diphosphate 5'-triphosphate 3'-diphosphatase | Guanosine 3'-diphosphate 5'-triphosphate + H2O → GTP + Diphosphate | cytosol | 3.1.7.2 | WP_018863534.1 | -
Guanosine-5'-triphosphate,3'-diphosphate diphosphatase | Guanosine 3'-diphosphate 5'-triphosphate + H2O → H+ + Phosphate + Guanosine 3',5'-bis(diphosphate) | cytosol | 3.6.1.40 | WP_019623454.1 | -
Hydroxymethylpyrimidine kinase (ATP) | 4-Amino-5-hydroxymethyl-2-methylpyrimidine + ATP → 4-Amino-2-methyl-5-phosphomethylpyrimidine + ADP + H+ | cytosol | 2.7.1.49 | WP_019624625.1 or WP_026340430.1 or WP_081621283.1 | -
Lipoyl(octanoyl) transferase | H+ + Octanoyl-ACP (n-C8:0ACP) → Acyl carrier protein + Octanoate (protein bound) | cytosol | - | WP_019624694.1 | -
3-methyl-2-oxobutanoate hydroxymethyltransferase | 3-Methyl-2-oxobutanoate + H2O + 5,10-Methylenetetrahydrofolate → 2-Dehydropantoate + 5,6,7,8-Tetrahydrofolate | cytosol | 2.1.2.11 | WP_018863497.1 | -
2-dehydropantoate 2-reductase | 2-Dehydropantoate + H+ + NADPH → NADP+ + (R)-Pantoate | cytosol | 1.1.1.169 | - | -
NAD diphosphatase | H2O + NAD+ → AMP + 2 H+ + NMN | cytosol | 3.6.1.9 | WP_019624443.1 | -
Nicotinamide-nucleotide adenylyltransferase | ATP + H+ + NMN → NAD+ + Diphosphate | cytosol | 2.7.7.18 | WP_019624777.1 | -
NAD kinase | ATP + NAD+ → ADP + H+ + NADP+ | cytosol | 2.7.1.23 | WP_018865360.1 | -
NAD synthase (nh3) | ATP + Deamino-NAD+ + Ammonium → AMP + H+ + NAD+ + Diphosphate | cytosol | 6.3.1.5 | WP_018863502.1 | -
Nicotinamidase | H2O + Nicotinamide → Nicotinate + Ammonium | cytosol | 3.5.1.19 | WP_018863290.1 | -
Naphthoate synthase | O-Succinylbenzoyl-CoA → CoA + 1,4-Dihydroxy-2-naphthoate | cytosol | 4.1.3.36 | WP_018865040.1 | -
Octanoate non-lipoylated apo domain ligase | ATP + H+ + Octanoate (n-C8:0) → AMP + Octanoate (protein bound) + Diphosphate | cytosol | - | WP_018864919.1 | -
Tyrosine lyase | S-Adenosyl-L-methionine + NADPH + L-Tyrosine → P-Cresol + 5'-Deoxyadenosine + Dehydroglycine + H+ + L-Methionine + NADP+ | cytosol | 4.1.99.19 | WP_018863461.1 | -
Coproporphyrinogen oxidase (O2 required) | Coproporphyrinogen III + 2 H+ + O2 → 2 CO2 + 2 H2O + Protoporphyrinogen IX | cytosol | 1.3.3.3 | WP_018864620.1 | -
Protoporphyrinogen oxidase (aerobic) | 1.5 O2 + Protoporphyrinogen IX → 3 H2O + Protoporphyrin | cytosol | 1.3.3.4 | WP_018649256.1 or WP_019624904.1 | -
Oxygen Independent coproporphyrinogen-III oxidase | 2 S-Adenosyl-L-methionine + Coproporphyrinogen III → 2 CO2 + 2 5'-Deoxyadenosine + 2 L-Methionine + Protoporphyrinogen IX | cytosol | 1.3.99.22 | WP_019623961.1 or WP_019624401.1 | -
Glutamate-1-semialdehyde aminotransferase | L-Glutamate 1-semialdehyde ⇌ 5-Amino-4-oxopentanoate | cytosol | 5.4.3.8 | WP_019624627.1 | -
Porphobilinogen synthase | 2 5-Amino-4-oxopentanoate → H+ + 2 H2O + Porphobilinogen | cytosol | 4.2.1.24 | WP_019624064.1 | -
Hydroxymethylbilane synthase | H2O + 4 Porphobilinogen → Hydroxymethylbilane + 4 Ammonium | cytosol | 4.3.1.8 | WP_081618858.1 | -
Uroporphyrinogen-III synthase | Hydroxymethylbilane → H2O + Uroporphyrinogen III | cytosol | 4.2.1.75 | WP_018863307.1 or WP_019623608.1 | -
Uroporphyrinogen methyltransferase | 2 S-Adenosyl-L-methionine + Uroporphyrinogen III → 2 S-Adenosyl-L-homocysteine + Dihydrosirohydrochlorin + H+ | cytosol | 2.1.1.107 | WP_019623608.1 or WP_019623609.1 | -
Sirohydrochlorin dehydrogenase (NAD) | Dihydrosirohydrochlorin + NAD+ → H+ + NADH + Sirohydrochlorin | cytosol | 1.3.1.76 | WP_019623609.1 | -
Uroporphyrinogen decarboxylase (uroporphyrinogen III) | 4 H+ + Uroporphyrinogen III → 4 CO2 + Coproporphyrinogen III | cytosol | 4.1.1.37 | WP_019624850.1 | -
Glutamyl-tRNA reductase | L-Glutamyl-tRNA(Glu) + H+ + NADPH → L-Glutamate 1-semialdehyde + NADP+ + TRNA (Glu) | cytosol | 1.2.1.70 | WP_019624905.1 | -
Glutamyl-tRNA synthetase | ATP + L-Glutamate + TRNA (Glu) → AMP + L-Glutamyl-tRNA(Glu) + Diphosphate | cytosol | 6.1.1.24 | WP_018863655.1 or WP_018865062.1 or WP_019623520.1 | -

Genes: WP_018865227.1, WP_019624211.1, WP_018864267.1, WP_019624216.1, WP_026279002.1, WP_018863684.1, WP_018863233.1, WP_018864989.1, WP_019624099.1, WP_019623779.1, WP_018864268.1, WP_019624655.1, WP_019624723.1, WP_026278913.1, WP_019624763.1, WP_019624761.1, WP_019624762.1, WP_019624060.1, WP_019624907.1, WP_018863444.1, WP_019623775.1, WP_018864620.1, WP_019623961.1, WP_019624401.1, WP_018864269.1, WP_019624653.1, WP_019624663.1, WP_019624173.1, WP_019623744.1, WP_019623586.1, WP_019624613.1, WP_018864317.1, WP_026340343.1, WP_018865337.1, WP_019623524.1, WP_026340327.1, WP_018864705.1, WP_018864707.1, WP_019624385.1, WP_019624614.1, WP_018862624.1, WP_019624838.1, WP_019623892.1, WP_018649420.1, WP_019624627.1, WP_018863534.1, WP_019624351.1, WP_019624035.1, WP_019624905.1, WP_018863655.1, WP_018865062.1, WP_019623520.1, WP_019624402.1, WP_019624636.1, WP_020008819.1, WP_026340356.1, WP_018863755.1, WP_019624446.1, WP_019623454.1, WP_019624062.1, WP_019624800.1, WP_081618858.1, WP_019624625.1, WP_026340430.1, WP_081621283.1, WP_018863496.1, WP_019623379.1, WP_018864230.1, WP_018864231.1, WP_019623490.1, WP_018864229.1, WP_019624694.1, WP_018863566.1, WP_018864861.1, WP_026340398.1, WP_019624377.1, WP_018863445.1, WP_018863497.1, WP_018863795.1, WP_019623955.1, WP_019623933.1, WP_019624902.1, WP_019624443.1, WP_018865360.1, WP_018863502.1, WP_019624777.1, WP_018863290.1, WP_019624793.1, WP_018865040.1, WP_018863532.1, WP_018864919.1, WP_018864324.1, WP_018863310.1, WP_019623822.1, WP_019624724.1, WP_019623705.1, WP_019624407.1, WP_018863587.1, WP_019624700.1, WP_019623434.1, WP_019624064.1, WP_018864640.1, WP_018649256.1, WP_019624904.1, WP_018863223.1, WP_018863107.1, WP_018137920.1, WP_019624654.1, WP_018865384.1, WP_019623609.1, WP_019624823.1, WP_019624148.1, WP_018863461.1, WP_019624387.1, WP_019623608.1, WP_018863307.1, WP_019624850.1

Subsystem: Cofactor and Prosthetic Group Biosynthesis